Pathway: Tryptophan metabolism - Mycobacterium haemophilum
KEGG pathway mhad00380
Organism: Mycobacterium haemophilum (Prokaryotes > Bacteria > Actinomycetota > Mycobacterium)
The steps and any description are KEGG's general ones. This genome's genes are matched to them by orthology.
Class: Metabolism > Amino acid metabolism

Reactions:
3-Hydroxyanthranilate => Cinnavalininate. 2 3-Hydroxyanthranilate + 4 Oxygen <=> Cinnavalininate + 2 Superoxide + 2 Hydrogen peroxide + 2 H+ (R02670, EC 1.11.1.21). Catalysed by catalase-peroxidase: B586_11420.
Indole-3-acetaldehyde => Indole-3-acetate. Indole-3-acetaldehyde + NAD+ + H2O <=> Indole-3-acetate + NADH + H+ (R02678, EC 1.2.1.3). Catalysed by aldehyde dehydrogenase (NAD+): B586_01190, B586_01640, B586_05075.
(Indol-3-yl)acetamide => Indole-3-acetate. (Indol-3-yl)acetamide + H2O <=> Indole-3-acetate + Ammonia (R03096, EC 3.5.1.4). Catalysed by amidase: B586_07900, B586_09300, B586_15220.
3-Hydroxykynurenamine => 4,8-Dihydroxyquinoline. 3-Hydroxykynurenamine + Oxygen <=> 4,8-Dihydroxyquinoline + Ammonia + Hydrogen peroxide (R04907, EC 1.4.3.4). Catalysed by monoamine oxidase: B586_07225, B586_16475.
2-Oxoadipate => Glutaryl-CoA. 2-Oxoadipate + CoA + NAD+ <=> Glutaryl-CoA + CO2 + NADH + H+ (R01933, EC 1.2.1.-). Catalysed by dihydrolipoyl dehydrogenase: B586_19710.
Glutaryl-CoA => Crotonoyl-CoA. Glutaryl-CoA + Electron-transferring flavoprotein <=> Crotonoyl-CoA + Reduced electron-transferring flavoprotein + CO2 (R02488, EC 1.3.8.6). Catalysed by glutaryl-CoA dehydrogenase: B586_00360.
Crotonoyl-CoA => (S)-3-Hydroxybutanoyl-CoA. (S)-3-Hydroxybutanoyl-CoA <=> Crotonoyl-CoA + H2O (R03026, EC 4.2.1.17). Catalysed by enoyl-CoA hydratase: B586_06940, B586_08640, B586_12445, B586_13230, B586_15855; 3-hydroxyacyl-CoA dehydrogenase / enoyl-CoA hydratase / 3-hydroxybutyryl-CoA epimerase: B586_05760.
(S)-3-Hydroxybutanoyl-CoA => Acetoacetyl-CoA. (S)-3-Hydroxybutanoyl-CoA + NAD+ <=> Acetoacetyl-CoA + NADH + H+ (R01975, EC 1.1.1.35). Catalysed by 3-hydroxyacyl-CoA dehydrogenase / enoyl-CoA hydratase / 3-hydroxybutyryl-CoA epimerase: B586_05760.
Acetoacetyl-CoA => Acetyl-CoA. 2 Acetyl-CoA <=> CoA + Acetoacetyl-CoA (R00238, EC 2.3.1.9). Catalysed by acetyl-CoA C-acetyltransferase: B586_01045, B586_04680, B586_05755, B586_06055, B586_06965, B586_08245, B586_11645.
5-Hydroxykynurenamine => 4,6-Dihydroxyquinoline. 5-Hydroxykynurenamine + H2O + Oxygen <=> 4,6-Dihydroxyquinoline + Ammonia + Hydrogen peroxide + H2O (R04908, EC 1.4.3.4). Catalysed by monoamine oxidase: B586_07225, B586_16475.
Serotonin => 5-Hydroxyindoleacetaldehyde. Serotonin + H2O + Oxygen <=> 5-Hydroxyindoleacetaldehyde + Ammonia + Hydrogen peroxide (R02908, EC 1.4.3.4). Catalysed by monoamine oxidase: B586_07225, B586_16475.
5-Hydroxyindoleacetaldehyde => 5-Hydroxyindoleacetate. 5-Hydroxyindoleacetaldehyde + NAD+ + H2O <=> 5-Hydroxyindoleacetate + H+ + NADH (R04903, EC 1.2.1.3). Catalysed by aldehyde dehydrogenase (NAD+): B586_01190, B586_01640, B586_05075.
Tryptamine => Indole-3-acetaldehyde. Tryptamine + H2O + Oxygen <=> Indole-3-acetaldehyde + Ammonia + Hydrogen peroxide (R02173, EC 1.4.3.4). Catalysed by monoamine oxidase: B586_07225, B586_16475.

Compounds on the reference map, across all species:
Acetyl-CoA; L-Tryptophan; Anthranilate; 2-Oxoadipate; L-Kynurenine; Indolepyruvate; Acetoacetyl-CoA; Tryptamine; Indole; Glutaryl-CoA; 3-Hydroxyanthranilate; Indole-3-acetaldehyde; 5-Hydroxy-L-tryptophan; Serotonin; Crotonoyl-CoA; Indole-3-acetate; Indole-3-ethanol; N-Acetylserotonin; 7,8-Dihydroxykynurenate; (S)-3-Hydroxybutanoyl-CoA; 7,8-Dihydro-7,8-dihydroxykynurenate; 4-(2-Aminophenyl)-2,4-dioxobutanoate; Melatonin; 4-Hydroxy-2-quinolinecarboxylic acid; 2-Aminophenol; 2-Aminophenoxazin-3-one; N-Acetylisatin; 2-Aminomuconate; N-Acetylindoxyl; Xanthurenic acid; (Indol-3-yl)acetamide; L-Formylkynurenine; 2,3-Dihydroxyindole; Indole-3-acetaldehyde oxime; 3-Indoleacetonitrile; 3-Hydroxy-L-kynurenine; (Indol-3-yl)glycolaldehyde; gamma-Oxalocrotonate; 2-Formylaminobenzaldehyde; Quinolinate; 2-Aminomuconate semialdehyde; 2-Amino-3-carboxymuconate semialdehyde; 5-Hydroxyindoleacetaldehyde; 5-Hydroxyindoleacetate; 3-Hydroxykynurenamine; 4,8-Dihydroxyquinoline; 5-Hydroxykynurenamine; 4,6-Dihydroxyquinoline; Cinnavalininate; 5-(3'-Carboxy-3'-oxopropenyl)-4,6-dihydroxypicolinate; Formyl-N-acetyl-5-methoxykynurenamine; 6-Hydroxymelatonin; 3-Methylindolepyruvate; 4-(2-Amino-3-hydroxyphenyl)-2,4-dioxobutanoate; 5-Hydroxyindolepyruvate; Formyl-5-hydroxykynurenamine; 5-Hydroxy-N-formylkynurenine; 5-Hydroxykynurenine; 4-(2-Amino-5-hydroxyphenyl)-2,4-dioxobutanoate; Formylanthranilate; 5-(2'-Formylethyl)-4,6-dihydroxypicolinate; 5-(2'-Carboxyethyl)-4,6-dihydroxypicolinate; 5-(3'-Carboxy-3'-oxopropyl)-4,6-dihydroxypicolinate; Indoxyl; 5-Methoxytryptamine; 5-Methoxyindoleacetate; 6-Hydroxykynurenate; 8-Methoxykynurenate; 3-Methoxyanthranilate; 5-Hydroxyindoleacetylglycine; 3-Methyldioxyindole; 2-Formaminobenzoylacetate; Glucobrassicin; N-Methylserotonin; N-Methyltryptamine; Skatole; Picolinic acid; Indolylmethylthiohydroximate; Indolylmethyl-desulfoglucosinolate; S-(Indolylmethylthiohydroximoyl)-L-cysteine; N-Hydroxyl-tryptamine; (R)-(Indol-3-yl)lactate; 2-Oxoindole-3-acetate

Related pathways:
Glycolysis / Gluconeogenesis; Benzoate degradation; Phenylalanine, tyrosine and tryptophan biosynthesis; Aminobenzoate degradation; Nicotinate and nicotinamide metabolism
